A KEGG organism pathway
Organism: Dyella caseinilytica (Prokaryotes > Bacteria > other Gammaproteobacteria > Dyella)
Derived from the reference map by orthology, which does not show that the pathway is active here.

[Reaction sequence 1]
1) 5-(2-Hydroxyethyl)-4-methylthiazole => 4-Methyl-5-(2-phosphooxyethyl)thiazole. ATP + 5-(2-Hydroxyethyl)-4-methylthiazole <=> ADP + 4-Methyl-5-(2-phosphooxyethyl)thiazole (R04448, EC 2.7.1.50). Catalysed by hydroxyethylthiazole kinase: thiM (ISN74_09330).
2) New starting compound: 4-Amino-5-hydroxymethyl-2-methylpyrimidine => 4-Amino-2-methyl-5-(phosphooxymethyl)pyrimidine. ATP + 4-Amino-5-hydroxymethyl-2-methylpyrimidine <=> ADP + 4-Amino-2-methyl-5-(phosphooxymethyl)pyrimidine (R03471, EC 2.7.1.49). Catalysed by hydroxymethylpyrimidine/phosphomethylpyrimidine kinase: thiD (ISN74_06160).
3) 4-Amino-2-methyl-5-(phosphooxymethyl)pyrimidine => 4-Amino-5-hydroxymethyl-2-methylpyrimidine diphosphate. ATP + 4-Amino-2-methyl-5-(phosphooxymethyl)pyrimidine <=> ADP + 4-Amino-5-hydroxymethyl-2-methylpyrimidine diphosphate (R04509, EC 2.7.4.7). Catalysed by hydroxymethylpyrimidine/phosphomethylpyrimidine kinase: thiD.
4) 4-Amino-5-hydroxymethyl-2-methylpyrimidine diphosphate + 4-Methyl-5-(2-phosphooxyethyl)thiazole => Thiamin monophosphate. 4-Amino-5-hydroxymethyl-2-methylpyrimidine diphosphate + 4-Methyl-5-(2-phosphooxyethyl)thiazole <=> Diphosphate + Thiamin monophosphate (R03223, EC 2.5.1.3). Catalysed by thiamine-phosphate pyrophosphorylase: thiE (ISN74_09325).

[Reaction sequence 2 (genes listed for only part of it)]
1) Sulfur-carrier protein => Adenylyl-[sulfur-carrier protein]. Reaction R07459. No gene is listed for this step.
2) Adenylyl-[sulfur-carrier protein] => Thiocarboxy-[sulfur-carrier protein]. Reaction R07461. No gene is listed for this step.
3) New starting compound: L-Tyrosine => Iminoglycine. Reaction R10246. No gene is listed for this step.
4) 1-Deoxy-D-xylulose 5-phosphate + Iminoglycine + Thiocarboxy-[sulfur-carrier protein] => 2-[(2R,5Z)-2-Carboxy-4-methylthiazol-5(2H)-ylidene]ethyl phosphate. 1-Deoxy-D-xylulose 5-phosphate + Iminoglycine + Thiocarboxy-[sulfur-carrier protein] <=> 2-[(2R,5Z)-2-Carboxy-4-methylthiazol-5(2H)-ylidene]ethyl phosphate + Sulfur-carrier protein + 2 H2O (R10247, EC 2.8.1.10). Catalysed by thiazole synthase: ISN74_15470.
5) 2-[(2R,5Z)-2-Carboxy-4-methylthiazol-5(2H)-ylidene]ethyl phosphate => 2-(2-Carboxy-4-methylthiazol-5-yl)ethyl phosphate. Reaction R09977. No gene is listed for this step.
6) New starting compound: Aminoimidazole ribotide => 4-Amino-2-methyl-5-(phosphooxymethyl)pyrimidine. Aminoimidazole ribotide + S-Adenosyl-L-methionine <=> 4-Amino-2-methyl-5-(phosphooxymethyl)pyrimidine + 5'-Deoxyadenosine + L-Methionine + Formate + CO (R03472, EC 4.1.99.17). Catalysed by phosphomethylpyrimidine synthase: thiC (ISN74_02005).
7) 4-Amino-2-methyl-5-(phosphooxymethyl)pyrimidine => 4-Amino-5-hydroxymethyl-2-methylpyrimidine diphosphate. Reaction R04509 (thiD), as in step 3 of reaction sequence 1.
8) 4-Amino-5-hydroxymethyl-2-methylpyrimidine diphosphate + 2-(2-Carboxy-4-methylthiazol-5-yl)ethyl phosphate => Thiamin monophosphate. 4-Amino-5-hydroxymethyl-2-methylpyrimidine diphosphate + 2-(2-Carboxy-4-methylthiazol-5-yl)ethyl phosphate <=> Thiamin monophosphate + Diphosphate + CO2 (R10712, EC 2.5.1.3). Catalysed by thiamine-phosphate pyrophosphorylase: thiE.
9) Thiamin monophosphate => Thiamin diphosphate. ATP + Thiamin monophosphate <=> ADP + Thiamin diphosphate (R00617, EC 2.7.4.16). Catalysed by thiamine-monophosphate kinase: thiL (ISN74_15210).

[Further reactions]
* Thiamin monophosphate => Thiamine. Thiamin monophosphate + H2O <=> Thiamine + Orthophosphate (R02135, EC 3.1.3.100). Catalysed by ribosome biogenesis GTPase / thiamine phosphate phosphatase: rsgA (ISN74_17340).
* Thiamin diphosphate => Thiamin monophosphate. Thiamin diphosphate + H2O <=> Thiamin monophosphate + Orthophosphate (R00615, EC 3.6.1.-). Catalysed by ribosome biogenesis GTPase / thiamine phosphate phosphatase: rsgA.
* Thiamin diphosphate => Thiamin triphosphate. Thiamin diphosphate + ADP <=> Thiamin triphosphate + AMP (R11319, EC 2.7.4.3). Catalysed by adenylate kinase: ISN74_02090.
* D-Glyceraldehyde 3-phosphate + Pyruvate => 1-Deoxy-D-xylulose 5-phosphate. Pyruvate + D-Glyceraldehyde 3-phosphate <=> 1-Deoxy-D-xylulose 5-phosphate + CO2 (R05636, EC 2.2.1.7). Catalysed by 1-deoxy-D-xylulose-5-phosphate synthase: dxs (ISN74_03500).

This pathway is Thiamine metabolism - Dyella caseinilytica.
KEGG pathway dcs00730
Class: Metabolism > Metabolism of cofactors and vitamins

[Modules complete in this genome]
* Thiamine salvage pathway, HMP/HET => TMP (M00899)
